Conjugation of salicylate with glycine

Organism: Gallus gallus
Source: Reactome R-GGA-177128; GO: xenobiotic metabolic process (GO:0006805)

Inferred computationally, by protein orthology, from the curated human pathway; names of forms and residue numbers follow that pathway's proteins.

Parent pathway: Conjugation of carboxylic acids

PMID: 7802672, 3705620, 12616642

Steps in order:

Step 1: ACSM2B-like proteins transform ST to ST-CoA
Equation: ATP + CoA + ST → ST-CoA + PPi + AMP
Location: mitochondrial matrix
Catalyst: ACSM2B-like proteins, CoA-ligase activity
Where:
  CoA = coenzyme A(4-)
  ST = salicylate
  ST-CoA = 2-hydroxybenzoyl-CoA
  ACSM2B-like proteins = any of Homologues of ACSM2B, ACSM5
  Homologues of ACSM2B = any of ACSM4(47-577), ACSM3(47-577)
PMID: 5862532, 12616642
Next: step 2

Step 2: Salicylate-CoA forms an amide bond with glycine
Equation: ST-CoA + Gly → CoA + SUA
Location: mitochondrial matrix
Catalyst: LOC107049269, glycine N-benzoyltransferase activity (EC 2.3.1.71)
Where:
  Gly = glycine zwitterion
  SUA = salicyluric acid
PMID: 931988, 7802672

Genes (4): ACSM3, ACSM4, ACSM5, LOC107049269